Pyrimidine metabolism - Citrifermentans bemidjiense
KEGG pathway gbm00240
Organism: Citrifermentans bemidjiense (Prokaryotes > Bacteria > Thermodesulfobacteriota > Citrifermentans)
Derived from the reference map by orthology, which does not show that the pathway is active here.
Class: Metabolism > Nucleotide metabolism

Pyrimidine ribonucleotide biosynthesis, UMP => UDP/UTP,CDP/CTP (module M00052, complete in this genome)
Step 1: UMP <=> UDP. ATP + UMP <=> ADP + UDP (R00158, EC 2.7.4.22). Catalysed by uridylate kinase: pyrH (Gbem_2754).
Step 2: UDP <=> UTP. ATP + UDP <=> ADP + UTP (R00156, EC 2.7.4.6). Catalysed by nucleoside-diphosphate kinase: ndk (Gbem_1654).
Step 3: UTP => CTP. ATP + UTP + Ammonia <=> ADP + Orthophosphate + CTP (R00571, EC 6.3.4.2). Catalysed by CTP synthase: pyrG (Gbem_1600). Alternatively: ATP + UTP + L-Glutamine + H2O <=> ADP + Orthophosphate + CTP + L-Glutamate (R00573, EC 6.3.4.2). Catalysed by CTP synthase: pyrG.
Step 4: CTP <=> CDP. ATP + CDP <=> ADP + CTP (R00570, EC 2.7.4.6). Catalysed by nucleoside-diphosphate kinase: ndk.

De novo pyrimidine biosynthesis, glutamine (+ PRPP) => UMP (module M00051, partly present)
Step 1: L-Glutamine => Carbamoyl phosphate. 2 ATP + L-Glutamine + HCO3- + H2O <=> 2 ADP + Orthophosphate + L-Glutamate + Carbamoyl phosphate (R00575, EC 6.3.5.5). Catalysed by carbamoyl-phosphate synthase large subunit: carB (Gbem_1900); carbamoyl-phosphate synthase small subunit: carA (Gbem_1898).
Step 2: Carbamoyl phosphate => N-Carbamoyl-L-aspartate. Carbamoyl phosphate + L-Aspartate <=> Orthophosphate + N-Carbamoyl-L-aspartate (R01397, EC 2.1.3.2). Catalysed by aspartate carbamoyltransferase catalytic subunit: pyrB (Gbem_1896).
Step 3: N-Carbamoyl-L-aspartate <=> (S)-Dihydroorotate. (S)-Dihydroorotate + H2O <=> N-Carbamoyl-L-aspartate (R01993, EC 3.5.2.3). Catalysed by dihydroorotase: pyrC (Gbem_1897).
Step 4: (S)-Dihydroorotate <=> Orotate. (S)-Dihydroorotate + NAD+ <=> Orotate + H+ + NADH (R01869, EC 1.3.1.14). Catalysed by dihydroorotate dehydrogenase electron transfer subunit: pyrK (Gbem_2400); dihydroorotate dehydrogenase (NAD+) catalytic subunit: pyrD (Gbem_2399).
Step 5: Orotate + 5-Phospho-alpha-D-ribose 1-diphosphate <=> Orotidine 5'-phosphate. Orotidine 5'-phosphate + Diphosphate <=> Orotate + 5-Phospho-alpha-D-ribose 1-diphosphate (R01870, EC 2.4.2.10). Catalysed by orotate phosphoribosyltransferase: pyrE (Gbem_2328).
Step 6: Orotidine 5'-phosphate => UMP. Orotidine 5'-phosphate <=> UMP + CO2 (R00965, EC 4.1.1.23). Catalysed by orotidine-5'-phosphate decarboxylase: pyrF (Gbem_2890).

Pyrimidine deoxyribonucleotide biosynthesis, UDP => dTTP (module M00938, partly present)
Step 1: UDP => dUDP. dUDP + Thioredoxin disulfide + H2O <=> Thioredoxin + UDP (R02018, EC 1.17.4.1). Catalysed by ribonucleoside-diphosphate reductase alpha chain: nrdJ (Gbem_1201).
Step 2: dUDP <=> dUTP. ATP + dUDP <=> ADP + dUTP (R02331, EC 2.7.4.6). Catalysed by nucleoside-diphosphate kinase: ndk.
Step 3: dUTP => dUMP. dUTP + H2O <=> dUMP + Diphosphate (R02100, EC 3.6.1.23). Catalysed by dUTP diphosphatase: dut (Gbem_1310).
Step 4: dUMP => dTMP. 5,10-Methylenetetrahydrofolate + dUMP + NADPH + H+ <=> Tetrahydrofolate + dTMP + NADP+ (R06613, EC 2.1.1.148). Catalysed by thymidylate synthase (FAD): thyX (Gbem_3711).
Step 5: dTMP => dTDP. ATP + dTMP <=> ADP + dTDP (R02094, EC 2.7.4.9). Catalysed by dTMP kinase: tmk (Gbem_3204).
Step 6: dTDP <=> dTTP. ATP + dTDP <=> ADP + dTTP (R02093, EC 2.7.4.6). Catalysed by nucleoside-diphosphate kinase: ndk.

Deoxyribonucleotide biosynthesis, ADP/GDP/CDP/UDP => dATP/dGTP/dCTP/dUTP (module M00053, partly present)
Step 1: ADP => dADP. dADP + Thioredoxin disulfide + H2O <=> Thioredoxin + ADP (R02017, EC 1.17.4.1). Catalysed by ribonucleoside-diphosphate reductase alpha chain: nrdJ.
Step 2: dADP => dATP. ATP + dADP <=> ADP + dATP (R01137, EC 2.7.4.6). Catalysed by nucleoside-diphosphate kinase: ndk.
Step 3: New starting compound: GDP => dGDP. dGDP + Thioredoxin disulfide + H2O <=> GDP + Thioredoxin (R02019, EC 1.17.4.1). Catalysed by ribonucleoside-diphosphate reductase alpha chain: nrdJ.
Step 4: dGDP => dGTP. ATP + dGDP <=> ADP + dGTP (R01857, EC 2.7.4.6). Catalysed by nucleoside-diphosphate kinase: ndk.
Step 5: New starting compound: CDP => dCDP. dCDP + Thioredoxin disulfide + H2O <=> Thioredoxin + CDP (R02024, EC 1.17.4.1). Catalysed by ribonucleoside-diphosphate reductase alpha chain: nrdJ.
Step 6: dCDP <=> dCTP. ATP + dCDP <=> ADP + dCTP (R02326, EC 2.7.4.6). Catalysed by nucleoside-diphosphate kinase: ndk.
Step 7: New starting compound: UDP => dUDP. Reaction R02018 (nrdJ), as in step 1 of module M00938.
Step 8: dUDP <=> dUTP. Reaction R02331 (ndk), as in step 2 of module M00938.

Further reactions
* 3-Oxopropanoate => 3-Hydroxypropanoate. 3-Hydroxypropanoate + NADP+ <=> 3-Oxopropanoate + NADPH + H+ (R09289, EC 1.1.1.-). Catalysed by 3-hydroxy acid dehydrogenase / malonic semialdehyde reductase: Gbem_2261.
* Uracil => UMP. UMP + Diphosphate <=> Uracil + 5-Phospho-alpha-D-ribose 1-diphosphate (R00966, EC 2.4.2.9). Catalysed by uracil phosphoribosyltransferase: upp (Gbem_0463); pyrimidine operon attenuation protein / uracil phosphoribosyltransferase: pyrR (Gbem_1895).
* UMP => Uridine. UMP + H2O <=> Uridine + Orthophosphate (R00963, EC 3.1.3.5). Catalysed by 5'/3'-nucleotidase: surE (Gbem_2685).
* Uridine <=> Uracil. Uridine + Orthophosphate <=> Uracil + alpha-D-Ribose 1-phosphate (R01876, EC 2.4.2.2). Catalysed by purine/pyrimidine-nucleoside phosphorylase: Gbem_3074.
* dUMP => dUDP. ATP + dUMP <=> ADP + dUDP (R02098, EC 2.7.4.9). Catalysed by dTMP kinase: tmk.
* dUMP => Deoxyuridine. dUMP + H2O <=> Deoxyuridine + Orthophosphate (R02102, EC 3.1.3.5). Catalysed by 5'/3'-nucleotidase: surE.
* dTMP => Thymidine. dTMP + H2O <=> Thymidine + Orthophosphate (R01569, EC 3.1.3.5). Catalysed by 5'/3'-nucleotidase: surE.
* Thymidine <=> Thymine + 2-Deoxy-D-ribose 1-phosphate. Thymidine + Orthophosphate <=> Thymine + 2-Deoxy-D-ribose 1-phosphate (R01570, EC 2.4.2.2). Catalysed by purine/pyrimidine-nucleoside phosphorylase: Gbem_3074.
* dTTP => dTMP. dTTP + H2O <=> dTMP + Diphosphate (R11323, EC 3.6.1.9, 3.6.1.-). Catalysed by nucleoside triphosphate diphosphatase: mazG (Gbem_3337); nucleoside triphosphate pyrophosphatase: maf (Gbem_2708).
* UTP => UMP. UTP + H2O <=> UMP + Diphosphate (R00662, EC 3.6.1.9, 3.6.1.-). Catalysed by nucleoside triphosphate diphosphatase: mazG; nucleoside triphosphate pyrophosphatase: maf; UTP pyrophosphatase: Gbem_0829.
* CTP => CMP. CTP + H2O <=> CMP + Diphosphate (R00515, EC 3.6.1.9, 3.6.1.-). Catalysed by nucleoside triphosphate diphosphatase: mazG; nucleoside triphosphate pyrophosphatase: maf.
* Cytosine => Uracil. Cytosine + H2O <=> Uracil + Ammonia (R00974, EC 3.5.4.1). Catalysed by cytosine/creatinine deaminase: Gbem_1480.
* Cytosine <=> Cytidine. Cytidine + Orthophosphate <=> Cytosine + alpha-D-Ribose 1-phosphate (R02296, EC 2.4.2.2). Catalysed by purine/pyrimidine-nucleoside phosphorylase: Gbem_3074.
* CMP => Cytidine. CMP + H2O <=> Cytidine + Orthophosphate (R00511, EC 3.1.3.5). Catalysed by 5'/3'-nucleotidase: surE.
* CMP <=> CDP. ATP + CMP <=> ADP + CDP (R00512, EC 2.7.4.25). Catalysed by CMP/dCMP kinase: cmk (Gbem_3257), Gbem_4064.
* dCMP => dUMP. dCMP + H2O <=> dUMP + Ammonia (R01663, EC 3.5.4.12). Catalysed by dCMP deaminase: Gbem_3026.
* dCMP => Deoxycytidine. dCMP + H2O <=> Deoxycytidine + Orthophosphate (R01664, EC 3.1.3.5). Catalysed by 5'/3'-nucleotidase: surE.
* dCMP <=> dCDP. ATP + dCMP <=> ADP + dCDP (R01665, EC 2.7.4.25). Catalysed by CMP/dCMP kinase: cmk, Gbem_4064.
* 2'-Deoxy-5-hydroxymethylcytidine-5'-diphosphate => 2'-Deoxy-5-hydroxymethylcytidine-5'-triphosphate. 2'-Deoxy-5-hydroxymethylcytidine-5'-diphosphate + ATP <=> 2'-Deoxy-5-hydroxymethylcytidine-5'-triphosphate + ADP (R00139, EC 2.7.4.6). Catalysed by nucleoside-diphosphate kinase: ndk.
* dCTP => dUTP. dCTP + H2O <=> dUTP + Ammonia (R02325, EC 3.5.4.13). Catalysed by dCTP deaminase: Gbem_2156.
* 5-Methylcytosine => Thymine. 5-Methylcytosine + H2O <=> Thymine + Ammonia (R01411, EC 3.5.4.1). Catalysed by cytosine/creatinine deaminase: Gbem_1480.
* 2',3'-Cyclic UMP => 3'-UMP. 2',3'-Cyclic UMP + H2O <=> 3'-UMP (R03538, EC 3.1.4.16). Catalysed by 2',3'-cyclic-nucleotide 2'-phosphodiesterase: Gbem_0969.
* 3'-UMP => Uridine. 3'-UMP + H2O <=> Uridine + Orthophosphate (R01877, EC 3.1.3.6). Catalysed by 5'/3'-nucleotidase: surE.
* 2',3'-Cyclic CMP => 3'-CMP. 2',3'-Cyclic CMP + H2O <=> 3'-CMP (R03929, EC 3.1.4.16). Catalysed by 2',3'-cyclic-nucleotide 2'-phosphodiesterase: Gbem_0969.
* 3'-CMP => Cytidine. 3'-CMP + H2O <=> Cytidine + Orthophosphate (R02370, EC 3.1.3.6). Catalysed by 5'/3'-nucleotidase: surE.

Modules complete in this genome
* Pyrimidine ribonucleotide biosynthesis, UMP => UDP/UTP,CDP/CTP (M00052)
